Menaquinone biosynthesis in Idiomarina xiamenensis 10-D-4

Class: Quinol/quinone metabolism. Proteins placed by automatic annotation (unreviewed entries).

Sub-pathway: menaquinol from 1,4-dihydroxy-2-naphthoate
Step 2 of 2: demethylmenaquinone methyltransferase (EC 2.1.1.163); 2-methoxy-6-polyprenyl-1,4-benzoquinol methylase (EC 2.1.1.201). Genes: ubiE (A10D4_05347, K2KCQ2)
  a 2-demethylmenaquinol + S-adenosyl-L-methionine = a menaquinol + S-adenosyl-L-homocysteine + H(+) [RHEA:42640]
  a 2-methoxy-6-(all-trans-polyprenyl)benzene-1,4-diol + S-adenosyl-L-methionine = a 5-methoxy-2-methyl-3-(all-trans-polyprenyl)benzene-1,4-diol + S-adenosyl-L-homocysteine + H(+) [RHEA:28286]
